MapMan bin: External stimuli response > toxic compounds
Species: Spirodela polyrhiza
Database: MapMan bin assignment (MapMan store resource 545)
Identifier: 26.7
Parent bin: External stimuli response
Child terms with annotated genes: External stimuli response > toxic compounds > heavy metal (4); External stimuli response > toxic compounds > arsenic (5)

External stimuli response > toxic compounds > heavy metal (4):
- spipo14g0028700
- spipo0g0112500
- spipo0g0175800
- spipo6g0071500

External stimuli response > toxic compounds > arsenic (5):
spipo11g0054700, spipo13g0044000, spipo17g0049400, spipo1g0066500, spipo7g0018300
